D-ribose degradation in Lysobacter daejeonensis GH1-9

Class: Carbohydrate metabolism. Proteins placed by automatic annotation (unreviewed entries).

Sub-pathway: D-ribose 5-phosphate from beta-D-ribopyranose
Step 2 of 2: ribokinase (EC 2.7.1.15). Genes: rbsK (N800_14815, A0A0A0EW80)
  D-ribose + ATP = D-ribose 5-phosphate + ADP + H(+) [RHEA:13697]
